Purine nucleoside salvage in Hoyosella subflava DQS3-9A1

Class: Purine metabolism. Proteins placed by automatic annotation (unreviewed entries).

Member: purine-nucleoside phosphorylase (EC 2.4.2.1). Genes: AS9A_3861 (F6EGR1)
  a purine 2'-deoxy-D-ribonucleoside + phosphate = a purine nucleobase + 2-deoxy-alpha-D-ribose 1-phosphate [RHEA:36431]
